Organism: Brassica rapa
Source: MapMan bin assignment (PLAZA 5.0)

Genes assigned to this bin (11):
BraA01t02141Z, BraA01t03439Z, BraA01t03442Z, BraA03t13400Z, BraA03t13401Z, BraA03t13402Z, BraA03t13998Z, BraA05t21577Z, BraA05t21579Z, BraA05t21581Z, BraA05t21582Z

MapMan bin: Phytohormone action > abscisic acid > conjugation and degradation > abscisic acid UDP-glycosyltransferase
Identifier: 11.1.3.1
Parent bin: Phytohormone action > abscisic acid > conjugation and degradation
